A KEGG organism pathway
Organism: Pectobacterium araliae (Prokaryotes > Bacteria > Enterobacteria > Pectobacterium)
The steps and any description are KEGG's general ones. This genome's genes are matched to them by orthology.
Only part of this genome's gene assignments is listed here.

[Genes]
* mraY (PEC302110_33500): phospho-N-acetylmuramoyl-pentapeptide-transferase [K01000; EC 2.7.8.13]
* alr (PEC302110_32470): alanine racemase [K01775; EC 5.1.1.1]
* PEC302110_33450: D-alanine--D-alanine ligase [K01921; EC 6.3.2.4]
* murF (PEC302110_33510): UDP-N-acetylmuramoyl-tripeptide--D-alanyl-D-alanine ligase [K01929; EC 6.3.2.10]
* murG (PEC302110_33470): UDP-N-acetylglucosamine--N-acetylmuramyl-(pentapeptide) pyrophosphoryl-undecaprenol N-acetylglucosamine transferase [K02563; EC 2.4.1.227]

Name of this pathway: Vancomycin resistance - Pectobacterium araliae
KEGG pathway parl01502
Class: Human Diseases > Drug resistance: antimicrobial

Vancomycin (VCM) is a glycopeptide antibiotic agent that inhibits the synthesis of peptidolgycan in the production of bacterial cell walls. It is active in most Gram-positive bacteria and acts by binding to the D-Ala-D-Ala C-terminus of pentapeptide, thus blocking the addition of subunits to the peptidoglycan backbone. The resistance to VCM was first described among enterococci in the late 1980s in Europe. Subsequently, vancomycin-resistant enteococci (VRE) have been observed in many countries. The genes encoding resistance are carried on plasmids that can tranfer themselves from cell to cell and on tranponsons that can jump from plamids to the chromosome. Up to now, at least six resistance operon types are characterized, namely VanA, VanB, VanC, VanD, VanE and VanG. The VanA and VanB operons are detected on plasmids or in the chromosome, whereas the rest are found in the chromosome. In addition, Streptomyces, which is non-pathogenic, non-glycopeptide-producing actinomycete, also shows high-level resistance to VCM. In Streptomyces, novel genes (vanK and vanJ) are characterized with no counterparts found in the resistance clusters of pathogenic bacteria. The expression of vancomycin resistance pathway is induced by the VanS-VanR two component system, and D-Ala-D-Lac or D-Ala-D-Ser dipsipeptides are formed in place of D-Ala-D-Ala dipeptide. Thus, VCM cannot bind to pentadepsipeptide[D-Lac] or pentadepsipeptide[D-Ser]. The D-Ala-D-Lac variation shows high levels of resistance to VCM, especially in VanA type, wheras the D-Ala-D-Ser variation shows low levels of resistance. The modified pepidoglycan can interact with cross-linking enzymes (PBPs), thus cell wall is successfully formed.
